Organism: Faecalibacter macacae. Proteins placed by automatic annotation (unreviewed entries).

Other members. Genes: rocD (EAH69_07610, A0A3L9MA07)

Pathway: L-proline biosynthesis (amino-acid biosynthesis) in Faecalibacter macacae.
